A KEGG organism pathway
Organism: Zhongshania aliphaticivorans (Prokaryotes > Bacteria > other Gammaproteobacteria > Zhongshania)
Derived from the reference map by orthology, which does not show that the pathway is active here.

Reaction sequence 1:
1. Chorismate <=> 4-Hydroxybenzoate. 4-Hydroxybenzoate + Pyruvate <=> Chorismate (R01302, EC 4.1.3.40). Catalysed by chorismate lyase: AZF00_18215.
2. 4-Hydroxybenzoate + all-trans-Polyprenyl diphosphate => 4-Hydroxy-3-polyprenylbenzoate. all-trans-Polyprenyl diphosphate + 4-Hydroxybenzoate <=> 4-Hydroxy-3-polyprenylbenzoate + Diphosphate (R05000, EC 2.5.1.39). Catalysed by 4-hydroxybenzoate polyprenyltransferase: ubiA (AZF00_18210).
3. 4-Hydroxy-3-polyprenylbenzoate => 2-Polyprenylphenol. 2-Polyprenylphenol + CO2 <=> 4-Hydroxy-3-polyprenylbenzoate (R04985, EC 4.1.1.98). Catalysed by 4-hydroxy-3-polyprenylbenzoate decarboxylase: AZF00_00660; flavin prenyltransferase: AZF00_15080.
4. 2-Polyprenylphenol => 2-Polyprenyl-6-hydroxyphenol. 2-Polyprenylphenol + NADPH + H+ + Oxygen <=> 2-Polyprenyl-6-hydroxyphenol + NADP+ + H2O (R08768, EC 1.14.13.240). Catalysed by 2-polyprenylphenol 6-hydroxylase: AZF00_16585.
5. 2-Polyprenyl-6-hydroxyphenol => 2-Polyprenyl-6-methoxyphenol. 2-Polyprenyl-6-hydroxyphenol + S-Adenosyl-L-methionine <=> 2-Polyprenyl-6-methoxyphenol + S-Adenosyl-L-homocysteine (R08769, EC 2.1.1.222). Catalysed by 2-polyprenyl-6-hydroxyphenyl methylase / 3-demethylubiquinone-9 3-methyltransferase: AZF00_06510.
6. 2-Polyprenyl-6-methoxyphenol => 2-Methoxy-6-all-trans-polyprenyl-1,4-benzoquinol. 2-Polyprenyl-6-methoxyphenol + Oxygen <=> 2-Methoxy-6-all-trans-polyprenyl-1,4-benzoquinol + H2O (R12658, EC 1.14.13.-). Catalysed by 2-octaprenyl-6-methoxyphenol hydroxylase: AZF00_16590.
7. 2-Methoxy-6-all-trans-polyprenyl-1,4-benzoquinol => 5-Methoxy-2-methyl-3-(all-trans-polyprenyl)benzene-1,4-diol. S-Adenosyl-L-methionine + 2-Methoxy-6-all-trans-polyprenyl-1,4-benzoquinol <=> S-Adenosyl-L-homocysteine + 5-Methoxy-2-methyl-3-(all-trans-polyprenyl)benzene-1,4-diol (R09737, EC 2.1.1.201). Catalysed by demethylmenaquinone methyltransferase / 2-methoxy-6-polyprenyl-1,4-benzoquinol methylase: ubiE (AZF00_04250).
8. 5-Methoxy-2-methyl-3-(all-trans-polyprenyl)benzene-1,4-diol => 3-Demethylubiquinol. 5-Methoxy-2-methyl-3-(all-trans-polyprenyl)benzene-1,4-diol + Reduced acceptor + Oxygen <=> 3-Demethylubiquinol + Acceptor + H2O (R12067, EC 1.14.99.60). Catalysed by 3-demethoxyubiquinol 3-hydroxylase: AZF00_04925.
9. 3-Demethylubiquinol => Ubiquinol. S-Adenosyl-L-methionine + 3-Demethylubiquinol <=> S-Adenosyl-L-homocysteine + Ubiquinol (R12657, EC 2.1.1.64). Catalysed by 2-polyprenyl-6-hydroxyphenyl methylase / 3-demethylubiquinone-9 3-methyltransferase: AZF00_06510.

Further reactions:
  1,4-Dihydroxy-2-naphthoyl-CoA => 1,4-Dihydroxy-2-naphthoate. 1,4-Dihydroxy-2-naphthoyl-CoA + H2O <=> 1,4-Dihydroxy-2-naphthoate + CoA (R07262, EC 3.1.2.28). Catalysed by 1,4-dihydroxy-2-naphthoyl-CoA hydrolase: AZF00_11540.
  Demethylmenaquinol => Menaquinol. Demethylmenaquinol + S-Adenosyl-L-methionine <=> Menaquinol + S-Adenosyl-L-homocysteine (R09736, EC 2.1.1.163). Catalysed by demethylmenaquinone methyltransferase / 2-methoxy-6-polyprenyl-1,4-benzoquinol methylase: ubiE.
  Phylloquinone => Phylloquinol. Phylloquinone + NADH + H+ <=> Phylloquinol + NAD+ (R03816, EC 1.6.5.2). Catalysed by NAD(P)H dehydrogenase (quinone): AZF00_13330.
  Links 2-Polyprenyl-3-methyl-6-methoxy-1,4-benzoquinone and 2-Polyprenyl-3-methyl-5-hydroxy-6-methoxy-1,4-benzoquinone. 2-Polyprenyl-3-methyl-6-methoxy-1,4-benzoquinone + Reduced acceptor + Oxygen <=> 2-Polyprenyl-3-methyl-5-hydroxy-6-methoxy-1,4-benzoquinone + Acceptor + H2O (R08775, EC 1.14.13.-). Catalysed by 3-demethoxyubiquinol 3-hydroxylase: AZF00_04925.
  Menaquinone => Menaquinol. Menaquinone + H+ + NADH <=> Menaquinol + NAD+ (R02964, EC 1.6.5.2). Catalysed by NAD(P)H dehydrogenase (quinone): AZF00_13330.
  4-Hydroxybenzoyl-CoA => 4-Hydroxybenzoate. 4-Hydroxybenzoyl-CoA + H2O <=> 4-Hydroxybenzoate + CoA (R01301, EC 3.1.2.23). Catalysed by 4-hydroxybenzoyl-CoA thioesterase: AZF00_05625.
  2-Polyprenyl-6-methoxyphenol + Oxygen <=> 2-Polyprenyl-6-methoxy-1,4-benzoquinone + H2O (R08773, EC 1.14.13.-). Catalysed by 2-octaprenyl-6-methoxyphenol hydroxylase: AZF00_16590.
  2-Polyprenyl-6-methoxy-1,4-benzoquinone + S-Adenosyl-L-methionine <=> 2-Polyprenyl-3-methyl-6-methoxy-1,4-benzoquinone + S-Adenosyl-L-homocysteine (R08774). Catalysed by demethylmenaquinone methyltransferase / 2-methoxy-6-polyprenyl-1,4-benzoquinol methylase: ubiE.

Compounds on the reference map, across all species:
L-Tyrosine; 4-Hydroxybenzoate; p-Coumaroyl-CoA; Chorismate; Geranyl diphosphate; Geranylgeranyl diphosphate; Ubiquinol; Ubiquinone; trans-Cinnamate; Homogentisate; 4-Coumarate; Menaquinone; Isochorismate; 3-(4-Hydroxyphenyl)pyruvate; Phylloquinone; alpha-Tocopherol; gamma-Tocopherol; 2-Succinylbenzoate; 4-Hydroxybenzoyl-CoA; 2-Succinylbenzoyl-CoA; Phylloquinol; 1,4-Dihydroxy-2-naphthoate; (R)-3-(4-Hydroxyphenyl)lactate; 4-(beta-D-Glucosyloxy)benzoate; all-trans-Nonaprenyl diphosphate; Phytyl diphosphate; 2-Polyprenylphenol; (1R,6R)-6-Hydroxy-2-succinylcyclohexa-2,4-diene-1-carboxylate; Menaquinol; all-trans-Polyprenyl diphosphate; 4-Hydroxy-3-polyprenylbenzoate; Vitamin K1 epoxide; Spirodilactone; Geranylhydroquinone; 2-Phytyl-1,4-naphthoquinone; delta-Tocopherol; beta-Tocopherol; alpha-Tocotrienol; beta-Tocotrienol; gamma-Tocotrienol; delta-Tocotrienol; 1,4-Dihydroxy-2-naphthoyl-CoA; 2-Methyl-6-phytylquinol; 2,3-Dimethyl-5-phytylquinol; 2-Succinyl-5-enolpyruvyl-6-hydroxy-3-cyclohexene-1-carboxylate; Plastoquinol-9; Futalosine; Dehypoxanthine futalosine; Cyclic dehypoxanthine futalosine; 1,4-Dihydroxy-6-naphthoate; Shikonin; 2-Polyprenyl-6-hydroxyphenol; 2-Polyprenyl-6-methoxyphenol; 3,4-Dihydroxy-5-polyprenylbenzoate; 3-Methoxy-4-hydroxy-5-polyprenylbenzoate; 2-Polyprenyl-3-methyl-6-methoxy-1,4-benzoquinone; 2-Polyprenyl-3-methyl-5-hydroxy-6-methoxy-1,4-benzoquinone; 2-Methyl-6-solanyl-1,4-benzoquinol; Geranyl-hydroxybenzoate; 3''-Hydroxy-geranylhydroquinone; Deoxyshikonin; Dihydroechinofuran; Dihydroshikonofuran; Demethylmenaquinol; 2-Methoxy-6-all-trans-polyprenyl-1,4-benzoquinol; 5-Methoxy-2-methyl-3-(all-trans-polyprenyl)benzene-1,4-diol; 2,3-Epoxymenaquinone; 6-Geranylgeranyl-2-methylbenzene-1,4-diol; 6-Geranylgeranyl-2,3-dimethylbenzene-1,4-diol; 3-[(1-Carboxyvinyl)oxy]benzoate; 6-Amino-6-deoxyfutalosine; Demethylphylloquinol; 3-Demethylubiquinol; 2-Carboxy-1,4-naphthoquinone

The pathway described above: Ubiquinone and other terpenoid-quinone biosynthesis - Zhongshania aliphaticivorans
KEGG pathway zal00130
Class: Metabolism > Metabolism of cofactors and vitamins

Ubiquinone (UQ), also called coenzyme Q, and plastoquinone (PQ) are electron carriers in oxidative phosphorylation and photosynthesis, respectively. The quinoid nucleus of ubiquinone is derived from the shikimate pathway; 4-hydroxybenzoate is directly formed from chorismate in bacteria, while it can be formed from either chorismate or tyrosine in yeast. The following biosynthesis of terpenoid moiety involves reactions of prenylation, decarboxylation, and three hydroxylations alternating with three methylations. The order of these reactions are somewhat different between bacteria and yeast. Phylloquinone (vitamin K1), menaquinone (vitamin K2), and tocopherol (vitamin E) are fat-soluble vitamins. Phylloquinone is a compound present in all photosynthetic plants serving as a cofactor for photosystem I-mediated electron transport. Menaquinone is an obligatory component of the electron-transfer pathway in bacteria.

Modules complete in this genome:
  Ubiquinone biosynthesis, prokaryotes, chorismate (+ polyprenyl-PP) => ubiquinol (M00117)

Related pathways:
  Oxidative phosphorylation; Phenylalanine, tyrosine and tryptophan biosynthesis; Terpenoid backbone biosynthesis
